Gut microbiome atlas model msp_0332: Thiamine metabolism
Organism: unclassified Lachnospiraceae (metagenomic species pangenome msp_0332)
10 reactions.
The model file names no subsystems; reactions are grouped by the subsystem or pathway that their identifiers have in BiGG, VMH, KEGG or MetaCyc, so a group may be only a fragment of its pathway.

reaction | equation | compartment | EC | gene rule | PMID
rxn02484: ATP:4-amino-5-hydroxymethyl-2-methylpyrimidine 5-phosphotransferase | ATP + Toxopyrimidine => ADP + 4-Amino-5-phosphomethyl-2-methylpyrimidine | cytosol | 2.7.1.49 | - | -
rxn03108: ATP:4-amino-2-methyl-5-phosphomethylpyrimidine phosphotransferase | ATP + 4-Amino-5-phosphomethyl-2-methylpyrimidine <=> ADP + 4-Amino-2-methyl-5-diphosphomethylpyrimidine | cytosol | 2.7.4.7 | - | -
rxn02305: 2-Methyl-4-amino-5-hydroxymethylpyrimidine-diphosphate:4-methyl-5- | H+ + 4-Methyl-5--2-phosphoethyl-thiazole + 4-Amino-2-methyl-5-diphosphomethylpyrimidine <=> PPi + Thiamine phosphate | cytosol | 2.5.1.3 | - | -
rxn01539: thiamin phosphatase, extracellular | H2O + Thiamine phosphate => Phosphate + H+ + Thiamin | cytosol | 3.1.3.-, 3.1.3.2 | - | -
rxn00440: ATP:thiamin pyrophosphotransferase | ATP + Thiamin => AMP + TPP | cytosol | 2.7.6.2 | - | -
rxn00436: Thiamin diphosphate phosphohydrolase | H2O + TPP => Phosphate + H+ + Thiamine phosphate | cytosol | 3.6.1.15 | - | -
rxn00437: ATP:thiamin pyrophosphotransferase | ATP + TPP <=> ADP + Thiamin triphosphate | cytosol | 2.7.4.15, 2.7.6.2 | - | -
rxn03075: ATP:4-methyl-5-(2-hydroxyethyl)-thiazole 2-phosphotransferase | ATP + 4-Methyl-5--2-hydroxyethyl-thiazole => ADP + 4-Methyl-5--2-phosphoethyl-thiazole | cytosol | 2.7.1.50 | - | -
rxn03909: 1-Deoxy-D-xylulose-5-phosphate pyruvate-lyase (carboxylating) | Pyruvate + H+ + Glyceraldehyde3-phosphate => CO2 + 1-deoxy-D-xylulose5-phosphate | cytosol | 2.2.1.7 | - | -
rxn07292: L-cysteine:[ThiI] sulfurtransferase | L-Cysteine + C15811 <=> L-Alanine + C15812 | cytosol | 2.8.1.7 | - | -